AMP biosynthesis via salvage pathway in Amphiprion percula

Class: Purine metabolism. Proteins placed by automatic annotation (unreviewed entries).

Sub-pathway: AMP from adenine
Step 1 of 1: adenine phosphoribosyltransferase (EC 2.4.2.7). Genes: ENSAPEG00000002623.1 (A0A3P8RSP6)
  AMP + diphosphate = 5-phospho-alpha-D-ribose 1-diphosphate + adenine [RHEA:16609]

Sub-pathway: AMP from adenosine
Step 1 of 1: adenosine kinase (EC 2.7.1.20). Genes: ENSAPEG00000014422.1 (A0A3P8T4Q3)
  adenosine + ATP = AMP + ADP + H(+) [RHEA:20824]
